Thiamine diphosphate biosynthesis in Acidovorax carolinensis

Class: Cofactor biosynthesis. Proteins placed by automatic annotation (unreviewed entries).

Sub-pathway: thiamine diphosphate from thiamine phosphate
Step 1 of 1: thiamine-phosphate kinase (EC 2.7.4.16). Genes: thiL (CBP34_17955, A0A240U701), thiL (CBP36_17605, A0A240UFW6)
  thiamine phosphate + ATP = thiamine diphosphate + ADP [RHEA:15913]

Not placed at a step:
Member: phosphomethylpyrimidine synthase (EC 4.1.99.17). Genes: thiC (CBP34_03015, A0A240U0G4), thiC (CBP36_03490, A0A240UAJ6)
  5-amino-1-(5-phospho-beta-D-ribosyl)imidazole + S-adenosyl-L-methionine = 4-amino-2-methyl-5-(phosphooxymethyl)pyrimidine + CO + 5'-deoxyadenosine + formate + L-methionine + 3 H(+) [RHEA:24840]
Member: thiazole synthase (EC 2.8.1.10). Genes: thiG (CBP36_11375, A0A240TRK8), thiG (CBP34_08545, A0A240U2W4)
  [ThiS sulfur-carrier protein]-C-terminal-Gly-aminoethanethioate + 2-iminoacetate + 1-deoxy-D-xylulose 5-phosphate = [ThiS sulfur-carrier protein]-C-terminal Gly-Gly + 2-[(2R,5Z)-2-carboxy-4-methylthiazol-5(2H)-ylidene]ethyl phosphate + 2 H2O + H(+) [RHEA:26297]
Other members. Genes: CBP34_08560 (A0A240U2R3), CBP36_04140 (A0A240U9I0), CBP36_11360 (A0A240UCZ5), CBP34_03660 (A0ACD6B0N0)
